Coenzyme metabolism > chlorophyll metabolism > chlorophyll biosynthesis > chlorophyllide a oxygenase (CAO)
Gossypium hirsutum, MapMan bin assignment (PLAZA 5.0)

Identifier: 7.13.1.6
Parent bin: Coenzyme metabolism > chlorophyll metabolism > chlorophyll biosynthesis

Genes assigned to this bin (4):
Gohir.A02G072900, Gohir.A05G235300, Gohir.D02G080100, Gohir.D05G237600
